Pathway: Lipoic acid metabolism - Paenibacillus dendritiformis
KEGG pathway pdy00785
Organism: Paenibacillus dendritiformis (Prokaryotes > Bacteria > Bacilli > Paenibacillus)
The steps and any description are KEGG's general ones. This genome's genes are matched to them by orthology.
Only part of this genome's gene assignments is listed here.
Class: Metabolism > Metabolism of cofactors and vitamins

[Pyruvate oxidation, pyruvate => acetyl-CoA (module M00307, complete in this genome)]
1) Pyruvate + Thiamin diphosphate => 2-(alpha-Hydroxyethyl)thiamine diphosphate. Pyruvate + Thiamin diphosphate <=> 2-(alpha-Hydroxyethyl)thiamine diphosphate + CO2 (R00014, EC 1.2.4.1). Catalysed by pyruvate dehydrogenase E1 component subunit alpha: pdhA (QJQ58_04995); pyruvate dehydrogenase E1 component subunit beta: QJQ58_05000.
2) 2-(alpha-Hydroxyethyl)thiamine diphosphate + Enzyme N6-(lipoyl)lysine <=> [Dihydrolipoyllysine-residue acetyltransferase] S-acetyldihydrolipoyllysine + Thiamin diphosphate (R03270, EC 1.2.4.1). Catalysed by pyruvate dehydrogenase E1 component subunit alpha: pdhA; pyruvate dehydrogenase E1 component subunit beta: QJQ58_05000.
3) [Dihydrolipoyllysine-residue acetyltransferase] S-acetyldihydrolipoyllysine => Acetyl-CoA + Enzyme N6-(dihydrolipoyl)lysine. Acetyl-CoA + Enzyme N6-(dihydrolipoyl)lysine <=> CoA + [Dihydrolipoyllysine-residue acetyltransferase] S-acetyldihydrolipoyllysine (R02569, EC 2.3.1.12). Catalysed by pyruvate dehydrogenase E2 component (dihydrolipoyllysine-residue acetyltransferase): QJQ58_05005, QJQ58_17540.
* Alternative to steps 1-3: Pyruvate => Acetyl-CoA. Pyruvate + CoA + NAD+ <=> Acetyl-CoA + CO2 + NADH + H+ (R00209, EC 1.2.1.104). Catalysed by pyruvate dehydrogenase E1 component subunit alpha: pdhA; pyruvate dehydrogenase E1 component subunit beta: QJQ58_05000; dihydrolipoyl dehydrogenase: lpdA (QJQ58_03745), lpdA (QJQ58_05010), lpdA (QJQ58_17535); pyruvate dehydrogenase E2 component (dihydrolipoyllysine-residue acetyltransferase): QJQ58_05005, QJQ58_17540. Alternatively: 2 Reduced ferredoxin + Acetyl-CoA + CO2 + 2 H+ <=> 2 Oxidized ferredoxin + Pyruvate + CoA (R01196, EC 1.2.7.1). Catalysed by pyruvate ferredoxin oxidoreductase alpha subunit: QJQ58_13890; pyruvate ferredoxin oxidoreductase gamma subunit: QJQ58_13895.
4) Enzyme N6-(dihydrolipoyl)lysine <=> Enzyme N6-(lipoyl)lysine. Enzyme N6-(dihydrolipoyl)lysine + NAD+ <=> Enzyme N6-(lipoyl)lysine + NADH + H+ (R07618, EC 1.8.1.4). Catalysed by dihydrolipoyl dehydrogenase: lpdA.

[Lipoic acid biosynthesis, plants and bacteria, octanoyl-ACP => dihydrolipoyl-E2/H (module M00881, complete in this genome)]
1) Octanoyl-[acp] => [Lipoyl-carrier protein E2]-N6-octanoyl-L-lysine. Octanoyl-[acp] + Lipoyl-carrier protein E2 <=> [Lipoyl-carrier protein E2]-N6-octanoyl-L-lysine + Acyl-carrier protein (R12427, EC 2.3.1.181). Catalysed by lipoyl(octanoyl) transferase: lipB (QJQ58_03765).
2) [Lipoyl-carrier protein E2]-N6-octanoyl-L-lysine => Enzyme N6-(dihydrolipoyl)lysine. [Lipoyl-carrier protein E2]-N6-octanoyl-L-lysine + [Fe-S] cluster scaffold protein carrying a [4Fe-4S]2+ cluster + 2 S-Adenosyl-L-methionine + 2 Reduced [2Fe-2S] ferredoxin + 8 H+ <=> Enzyme N6-(dihydrolipoyl)lysine + [Fe-S] cluster scaffold protein + 2 Hydrogen sulfide + 4 Fe2+ + 2 L-Methionine + 2 5'-Deoxyadenosine + 2 Oxidized [2Fe-2S] ferredoxin (R12423, EC 2.8.1.8). Catalysed by lipoyl synthase: lipA (QJQ58_16160).
3) From the substrate of step 1: Octanoyl-[acp] => [Glycine cleavage system H]-N6-octanoyl-L-lysine. Octanoyl-[acp] + Glycine cleavage system H <=> [Glycine cleavage system H]-N6-octanoyl-L-lysine + Acyl-carrier protein (R12428, EC 2.3.1.181). Catalysed by lipoyl(octanoyl) transferase: lipB.
4) [Glycine cleavage system H]-N6-octanoyl-L-lysine => Dihydrolipoylprotein. [Glycine cleavage system H]-N6-octanoyl-L-lysine + [Fe-S] cluster scaffold protein carrying a [4Fe-4S]2+ cluster + 2 S-Adenosyl-L-methionine + 2 Reduced [2Fe-2S] ferredoxin + 8 H+ <=> Dihydrolipoylprotein + [Fe-S] cluster scaffold protein + 2 Hydrogen sulfide + 4 Fe2+ + 2 L-Methionine + 2 5'-Deoxyadenosine + 2 Oxidized [2Fe-2S] ferredoxin (R12424, EC 2.8.1.8). Catalysed by lipoyl synthase: lipA.

[Glycine cleavage system (module M00621, complete in this genome)]
1) Glycine + Lipoylprotein <=> [Protein]-S8-aminomethyldihydrolipoyllysine + CO2 (R03425, EC 1.4.4.2). Catalysed by glycine cleavage system P protein (glycine dehydrogenase) subunit 1: gcvPA (QJQ58_10425); glycine cleavage system P protein (glycine dehydrogenase) subunit 2: gcvPB (QJQ58_10430).
2) [Protein]-S8-aminomethyldihydrolipoyllysine + Tetrahydrofolate <=> Dihydrolipoylprotein + 5,10-Methylenetetrahydrofolate + Ammonia (R04125, EC 2.1.2.10). Catalysed by glycine cleavage system T protein (aminomethyltransferase): gcvT (QJQ58_10420).
3) Dihydrolipoylprotein <=> Lipoylprotein. Dihydrolipoylprotein + NAD+ <=> Lipoylprotein + NADH + H+ (R03815, EC 1.8.1.4). Catalysed by dihydrolipoyl dehydrogenase: lpdA.
4) From the substrate of step 2: Glycine + Tetrahydrofolate => Ammonia + 5,10-Methylenetetrahydrofolate. Glycine + Tetrahydrofolate + NAD+ <=> 5,10-Methylenetetrahydrofolate + Ammonia + CO2 + NADH + H+ (R01221, EC 1.4.1.27). Catalysed by glycine cleavage system P protein (glycine dehydrogenase) subunit 1: gcvPA; glycine cleavage system P protein (glycine dehydrogenase) subunit 2: gcvPB; dihydrolipoyl dehydrogenase: lpdA; glycine cleavage system T protein (aminomethyltransferase): gcvT; glycine cleavage system H protein: gcvH (QJQ58_10415).

[Further reactions]
* Dihydrolipoylprotein => Enzyme N6-(dihydrolipoyl)lysine. Dihydrolipoylprotein + Lipoyl-carrier protein E2 <=> Glycine cleavage system H + Enzyme N6-(dihydrolipoyl)lysine (R12432, EC 2.3.1.204). Catalysed by lipoyl-[GcvH]:protein N-lipoyltransferase: QJQ58_03370.
* Links Enzyme N6-(dihydrolipoyl)lysine + 2-Methylpropanoyl-CoA and [Dihydrolipoyllysine-residue (2-methylpropanoyl)transferase] S-(2-methylpropanoyl)dihydrolipoyllysine. 2-Methylpropanoyl-CoA + Enzyme N6-(dihydrolipoyl)lysine <=> CoA + [Dihydrolipoyllysine-residue (2-methylpropanoyl)transferase] S-(2-methylpropanoyl)dihydrolipoyllysine (R02662, EC 2.3.1.168). Catalysed by 2-oxoisovalerate dehydrogenase E2 component (dihydrolipoyl transacylase): QJQ58_03760, QJQ58_06990.
* Links Enzyme N6-(dihydrolipoyl)lysine + (S)-2-Methylbutanoyl-CoA and [Dihydrolipoyllysine-residue (2-methylpropanoyl)transferase] S-(2-methylbutanoyl)dihydrolipoyllysine. (S)-2-Methylbutanoyl-CoA + Enzyme N6-(dihydrolipoyl)lysine <=> CoA + [Dihydrolipoyllysine-residue (2-methylpropanoyl)transferase] S-(2-methylbutanoyl)dihydrolipoyllysine (R03174, EC 2.3.1.168). Catalysed by 2-oxoisovalerate dehydrogenase E2 component (dihydrolipoyl transacylase): QJQ58_03760, QJQ58_06990.
* Links Enzyme N6-(dihydrolipoyl)lysine + 3-Methylbutanoyl-CoA and [Dihydrolipoyllysine-residue (2-methylpropanoyl)transferase] S-(3-methylbutanoyl)dihydrolipoyllysine. 3-Methylbutanoyl-CoA + Enzyme N6-(dihydrolipoyl)lysine <=> CoA + [Dihydrolipoyllysine-residue (2-methylpropanoyl)transferase] S-(3-methylbutanoyl)dihydrolipoyllysine (R04097, EC 2.3.1.168). Catalysed by 2-oxoisovalerate dehydrogenase E2 component (dihydrolipoyl transacylase): QJQ58_03760, QJQ58_06990.
* 2-Oxoglutarate + Thiamin diphosphate => 3-Carboxy-1-hydroxypropyl-ThPP. 2-Oxoglutarate + Thiamin diphosphate <=> 3-Carboxy-1-hydroxypropyl-ThPP + CO2 (R00621, EC 1.2.4.2). Catalysed by 2-oxoglutarate dehydrogenase E1 component: QJQ58_20995.
* 3-Carboxy-1-hydroxypropyl-ThPP + Enzyme N6-(lipoyl)lysine <=> [Dihydrolipoyllysine-residue succinyltransferase] S-succinyldihydrolipoyllysine + Thiamin diphosphate (R03316, EC 1.2.4.2). Catalysed by 2-oxoglutarate dehydrogenase E1 component: QJQ58_20995.
* Links Thiamin diphosphate + 3-Methyl-2-oxobutanoic acid and 2-Methyl-1-hydroxypropyl-ThPP. 3-Methyl-2-oxobutanoic acid + Thiamin diphosphate <=> 2-Methyl-1-hydroxypropyl-ThPP + CO2 (R07599, EC 1.2.4.4). Catalysed by 2-oxoisovalerate dehydrogenase E1 component subunit alpha: QJQ58_03750, QJQ58_06980, pdhA (QJQ58_17550); 2-oxoisovalerate dehydrogenase E1 component subunit beta: QJQ58_03755, QJQ58_06985, QJQ58_17545.
* Links 2-Methyl-1-hydroxypropyl-ThPP + Enzyme N6-(lipoyl)lysine and Thiamin diphosphate + [Dihydrolipoyllysine-residue (2-methylpropanoyl)transferase] S-(2-methylpropanoyl)dihydrolipoyllysine. 2-Methyl-1-hydroxypropyl-ThPP + Enzyme N6-(lipoyl)lysine <=> [Dihydrolipoyllysine-residue (2-methylpropanoyl)transferase] S-(2-methylpropanoyl)dihydrolipoyllysine + Thiamin diphosphate (R07600, EC 1.2.4.4). Catalysed by 2-oxoisovalerate dehydrogenase E1 component subunit alpha: QJQ58_03750, QJQ58_06980, pdhA; 2-oxoisovalerate dehydrogenase E1 component subunit beta: QJQ58_03755, QJQ58_06985, QJQ58_17545.
* Links Thiamin diphosphate + 4-Methyl-2-oxopentanoate and 3-Methyl-1-hydroxybutyl-ThPP. 4-Methyl-2-oxopentanoate + Thiamin diphosphate <=> 3-Methyl-1-hydroxybutyl-ThPP + CO2 (R07601, EC 1.2.4.4). Catalysed by 2-oxoisovalerate dehydrogenase E1 component subunit alpha: QJQ58_03750, QJQ58_06980, pdhA; 2-oxoisovalerate dehydrogenase E1 component subunit beta: QJQ58_03755, QJQ58_06985, QJQ58_17545.
* Links 3-Methyl-1-hydroxybutyl-ThPP + Enzyme N6-(lipoyl)lysine and Thiamin diphosphate + [Dihydrolipoyllysine-residue (2-methylpropanoyl)transferase] S-(3-methylbutanoyl)dihydrolipoyllysine. 3-Methyl-1-hydroxybutyl-ThPP + Enzyme N6-(lipoyl)lysine <=> [Dihydrolipoyllysine-residue (2-methylpropanoyl)transferase] S-(3-methylbutanoyl)dihydrolipoyllysine + Thiamin diphosphate (R07602, EC 1.2.4.4). Catalysed by 2-oxoisovalerate dehydrogenase E1 component subunit alpha: QJQ58_03750, QJQ58_06980, pdhA; 2-oxoisovalerate dehydrogenase E1 component subunit beta: QJQ58_03755, QJQ58_06985, QJQ58_17545.
* Links Thiamin diphosphate + (S)-3-Methyl-2-oxopentanoic acid and 2-Methyl-1-hydroxybutyl-ThPP. (S)-3-Methyl-2-oxopentanoic acid + Thiamin diphosphate <=> 2-Methyl-1-hydroxybutyl-ThPP + CO2 (R07603, EC 1.2.4.4). Catalysed by 2-oxoisovalerate dehydrogenase E1 component subunit alpha: QJQ58_03750, QJQ58_06980, pdhA; 2-oxoisovalerate dehydrogenase E1 component subunit beta: QJQ58_03755, QJQ58_06985, QJQ58_17545.
* Links 2-Methyl-1-hydroxybutyl-ThPP + Enzyme N6-(lipoyl)lysine and Thiamin diphosphate + [Dihydrolipoyllysine-residue (2-methylpropanoyl)transferase] S-(2-methylbutanoyl)dihydrolipoyllysine. 2-Methyl-1-hydroxybutyl-ThPP + Enzyme N6-(lipoyl)lysine <=> [Dihydrolipoyllysine-residue (2-methylpropanoyl)transferase] S-(2-methylbutanoyl)dihydrolipoyllysine + Thiamin diphosphate (R07604, EC 1.2.4.4). Catalysed by 2-oxoisovalerate dehydrogenase E1 component subunit alpha: QJQ58_03750, QJQ58_06980, pdhA; 2-oxoisovalerate dehydrogenase E1 component subunit beta: QJQ58_03755, QJQ58_06985, QJQ58_17545.
* [Dihydrolipoyllysine-residue succinyltransferase] S-glutaryldihydrolipoyllysine => Enzyme N6-(dihydrolipoyl)lysine + Glutaryl-CoA. Glutaryl-CoA + Enzyme N6-(dihydrolipoyl)lysine <=> CoA + [Dihydrolipoyllysine-residue succinyltransferase] S-glutaryldihydrolipoyllysine (R02571, EC 2.3.1.61). Catalysed by 2-oxoglutarate dehydrogenase E2 component (dihydrolipoamide succinyltransferase): odhB (QJQ58_21000).
* [Dihydrolipoyllysine-residue succinyltransferase] S-succinyldihydrolipoyllysine => Succinyl-CoA + Enzyme N6-(dihydrolipoyl)lysine. Succinyl-CoA + Enzyme N6-(dihydrolipoyl)lysine <=> CoA + [Dihydrolipoyllysine-residue succinyltransferase] S-succinyldihydrolipoyllysine (R02570, EC 2.3.1.61). Catalysed by 2-oxoglutarate dehydrogenase E2 component (dihydrolipoamide succinyltransferase): odhB.
* (R)-Lipoate => Lipoyl-AMP. ATP + (R)-Lipoate <=> Diphosphate + Lipoyl-AMP (R07770, EC 6.3.1.20). Catalysed by lipoate---protein ligase: QJQ58_28125.
* Octanoic acid => [Lipoyl-carrier protein E2]-N6-octanoyl-L-lysine. ATP + Octanoic acid + Lipoyl-carrier protein E2 <=> [Lipoyl-carrier protein E2]-N6-octanoyl-L-lysine + AMP + Diphosphate (R12429, EC 6.3.1.20). Catalysed by lipoate---protein ligase: QJQ58_28125.
* (R)-Lipoate => Lipoylprotein. ATP + (R)-Lipoate + Glycine cleavage system H <=> Lipoylprotein + AMP + Diphosphate (R12433, EC 6.3.1.20). Catalysed by lipoate---protein ligase: QJQ58_28125.
* Dihydrolipoate => Dihydrolipoyl-AMP. ATP + Dihydrolipoate <=> Dihydrolipoyl-AMP + Diphosphate (R12434). Catalysed by lipoate---protein ligase: QJQ58_28125.
* (R)-Lipoate => Enzyme N6-(lipoyl)lysine. ATP + (R)-Lipoate + Lipoyl-carrier protein E2 <=> Enzyme N6-(lipoyl)lysine + AMP + Diphosphate (R12449, EC 6.3.1.20). Catalysed by lipoate---protein ligase: QJQ58_28125.

[Modules complete in this genome]
* Glycine cleavage system (M00621)
* Pyruvate oxidation, pyruvate => acetyl-CoA (M00307)
* Lipoic acid biosynthesis, plants and bacteria, octanoyl-ACP => dihydrolipoyl-E2/H (M00881)
